2795733.3 (emmamglass/ProbioticsAndWomensHealth): Biosynthesis of type II polyketide products
Organism: Qaidamihabitans albus
8 reactions and 7 genes.
The model file names no subsystems; reactions are grouped by the subsystem or pathway that their identifiers have in BiGG, VMH, KEGG or MetaCyc, so a group may be only a fragment of its pathway.
Gene identifiers with a prefix, such as sco:SCO5075, appear to be sequence matches in KEGG and can belong to other species.

- dTDP-beta-D-mycarose + Premithramycin A2' <=> Premithramycin A3 + dTDP in the cytosol. rxn04550 (EC 2.4.1.-), encoded by ag:CAK50784.
- (S)-DNPA + 2 H+ <=> 5-Deoxodihydrokalafungin in the cytosol. rxn04527, encoded by sco:SCO5075 or sdv:BN159_2506.
- Plicamycin => 4'-keto-mithramycin + 2 H+ in the cytosol. R09354, encoded by ag:CAK50787.
- (1R,2R,4S)-2-ethyl-2,7-dihydroxy-1-(methoxycarbonyl)-6,11-dioxo-4-{[2,3,6-trideoxy-4-O-{2,6-dideoxy-4-O-[(2S,5S,6S)-5-hydroxy-6-methyltetrahydro-2H-pyran-2-yl]-alpha-L-lyxo-hexopyranosyl}-3-(dimethylammonio)-alpha-L-lyxo-hexopyranosyl]oxy}-1,2,3,4,6,11-hexahydrotetracen-5-olate + O2 => (1R,2R,4S)-2-ethyl-2,7-dihydroxy-1-(methoxycarbonyl)-6,11-dioxo-4-{[2,3,6-trideoxy-4-O-{2,6-dideoxy-4-O-[(2R,6S)-6-methyl-5-oxotetrahydro-2H-pyran-2-yl]-alpha-L-lyxo-hexopyranosyl}-3-(dimethylammonio)-alpha-L-lyxo-hexopyranosyl]oxy}-1,2,3,4,6,11-hexahydrotetracen-5-olate + H2O2 in the cytosol. aclacinomycin N:oxygen oxidoreductase (EC 1.1.3.-, 1.1.3.45), encoded by ag:ABI15166.
- O2 + (1R,2R,4S)-2-ethyl-2,7-dihydroxy-1-(methoxycarbonyl)-6,11-dioxo-4-{[2,3,6-trideoxy-4-O-{2,6-dideoxy-4-O-[(2R,6S)-6-methyl-5-oxotetrahydro-2H-pyran-2-yl]-alpha-L-lyxo-hexopyranosyl}-3-(dimethylammonio)-alpha-L-lyxo-hexopyranosyl]oxy}-1,2,3,4,6,11-hexahydrotetracen-5-olate => (1R,2R,4S)-2-ethyl-2,7-dihydroxy-1-(methoxycarbonyl)-6,11-dioxo-4-{[2,3,6-trideoxy-4-O-{2,6-dideoxy-4-O-[(2R,6S)-6-methyl-5-oxo-5,6-dihydro-2H-pyran-2-yl]-alpha-L-lyxo-hexopyranosyl}-3-(dimethylazaniumyl)-alpha-L-lyxo-hexopyranosyl]oxy}-1,2,3,4,6,11-hexahydrotetracen-5-olate + H2O2 in the cytosol. aclacinomycin A:oxygen oxidoreductase (EC 1.3.3.-, 1.3.3.14), encoded by ag:ABI15166.
- Aklanonic acid + S-Adenosyl-L-methionine <=> Aklanonic acid methyl ester + S-Adenosyl-homocysteine in the cytosol. S-Adenosyl-L-Methionine:Aklanonic-Acid O-Methyltransferase (EC 2.1.1.-, 2.1.1.288), encoded by ag:AAA65210.
- Nogalonic acid + S-Adenosyl-L-methionine <=> NAME + S-Adenosyl-homocysteine in the cytosol. S-Adenosyl-L-Methionine:Nogalonic-Acid O-Methyltransferase (EC 2.1.1.-), encoded by ag:AAA65210.
- epsilon-Rhodomycin T + H2O <=> 15-Demethoxy-epsilon-rhodomycin + H+ + Methanol in the cytosol. epsilon-rhodomycin-T acylhydrolase, encoded by ag:AAA83422.